Type II secretion/Type IV pili in Antarcticibacterium flavum JB01H24

Genome GCF_006159205.1 (Bacteroidota); 1 of 27 orthologous groups present.

- PilF, Type IV pilus assembly pilotin PilF, contains TPR repeats (COG3063): FHG64_RS08125 (WP_139065931.1, 594 aa), FHG64_RS09295 (WP_139066140.1, 457 aa), FHG64_RS11695 (WP_246054084.1, 371 aa), FHG64_RS15545 (WP_246054149.1, 740 aa)
Not found in this genome: EpsS (COG6003), FimT (COG4970), GspC (COG3031), GspD (COG1450), GspE (COG2804), GspF (COG1459), GspL (COG4972), GspM (COG3166), GspN (COG6001), GspO (COG1989), GspO (COG2165), GspS (COG6002), ComE (COG4796), PulJ (COG4795), PilO (COG3167), FimV (COG3170), PilA (COG4969), PilE (COG4968), PilJ (COG6004), PilT (COG2805), PilV (COG4967), PilW (COG4966), PilX (COG4726), PilY1 (COG3419), PilX2 (COG6006), PilY2 (COG6005)
